Organism: Nitratireductor arenosus. Proteins placed by automatic annotation (unreviewed entries).

Member: gamma-glutamyltransferase (EC 2.3.2.2); glutathione gamma-glutamate hydrolase (EC 3.4.19.13). Genes: ggt (GN330_19425, A0A844QIS0)
  an N-terminal (5-L-glutamyl)-[peptide] + an alpha-amino acid = 5-L-glutamyl amino acid + an N-terminal L-alpha-aminoacyl-[peptide] [RHEA:23904]
  glutathione + H2O = L-cysteinylglycine + L-glutamate [RHEA:28807]
  an S-substituted glutathione + H2O = an S-substituted L-cysteinylglycine + L-glutamate [RHEA:59468]
Member: glutathione gamma-glutamate hydrolase (EC 3.4.19.13); gamma-glutamyltransferase (EC 2.3.2.2). Genes: ggt (GN330_16715, A0A844QLY3)
  an S-substituted glutathione + H2O = an S-substituted L-cysteinylglycine + L-glutamate [RHEA:59468]
  an N-terminal (5-L-glutamyl)-[peptide] + an alpha-amino acid = 5-L-glutamyl amino acid + an N-terminal L-alpha-aminoacyl-[peptide] [RHEA:23904]
  glutathione + H2O = L-cysteinylglycine + L-glutamate [RHEA:28807]

Pathway: glutathione metabolism (sulfur metabolism) in Nitratireductor arenosus.
